Pathway: Porphyrin metabolism - Halotalea alkalilenta
KEGG pathway haa00860
Organism: Halotalea alkalilenta (Prokaryotes > Bacteria > other Gammaproteobacteria > Halotalea)
Projected from a reference pathway through KEGG orthologs, so not all of it need apply to this organism.
Only part of this genome's gene assignments is listed here.
Class: Metabolism > Metabolism of cofactors and vitamins

Heme biosynthesis, plants and bacteria, glutamate => heme (module M00121, complete in this genome):
Step 1: L-Glutamate => L-Glutamyl-tRNA(Glu). tRNA(Glu) + L-Glutamate + ATP <=> L-Glutamyl-tRNA(Glu) + Diphosphate + AMP (R05578, EC 6.1.1.17). Catalysed by glutamyl-tRNA synthetase: A5892_14325.
Step 2: L-Glutamyl-tRNA(Glu) => (S)-4-Amino-5-oxopentanoate. L-Glutamyl-tRNA(Glu) + NADPH + H+ <=> (S)-4-Amino-5-oxopentanoate + tRNA(Glu) + NADP+ (R04109, EC 1.2.1.70). Catalysed by glutamyl-tRNA reductase: A5892_08345.
Step 3: (S)-4-Amino-5-oxopentanoate => 5-Aminolevulinate. 5-Aminolevulinate <=> (S)-4-Amino-5-oxopentanoate (R02272, EC 5.4.3.8). Catalysed by glutamate-1-semialdehyde 2,1-aminomutase: A5892_02195.
Step 4: 5-Aminolevulinate => Porphobilinogen. 2 5-Aminolevulinate <=> Porphobilinogen + 2 H2O (R00036, EC 4.2.1.24). Catalysed by porphobilinogen synthase: A5892_16510.
Step 5: Porphobilinogen => Hydroxymethylbilane. 4 Porphobilinogen + H2O <=> Hydroxymethylbilane + 4 Ammonia (R00084, EC 2.5.1.61). Catalysed by hydroxymethylbilane synthase: A5892_04275.
Step 6: Hydroxymethylbilane => Uroporphyrinogen III. Hydroxymethylbilane <=> Uroporphyrinogen III + H2O (R03165, EC 4.2.1.75). Catalysed by uroporphyrinogen-III synthase: A5892_04280.
Step 7: Uroporphyrinogen III => Coproporphyrinogen III. Uroporphyrinogen III <=> Coproporphyrinogen III + 4 CO2 (R03197, EC 4.1.1.37). Catalysed by uroporphyrinogen decarboxylase: hemE (A5892_03690).
Step 8: Coproporphyrinogen III => Protoporphyrinogen IX. Coproporphyrinogen III + Oxygen <=> Protoporphyrinogen IX + 2 CO2 + 2 H2O (R03220, EC 1.3.3.3). Catalysed by coproporphyrinogen III oxidase: A5892_17400. Alternatively: Coproporphyrinogen III + 2 S-Adenosyl-L-methionine <=> Protoporphyrinogen IX + 2 CO2 + 2 L-Methionine + 2 5'-Deoxyadenosine (R06895, EC 1.3.98.3). Catalysed by oxygen-independent coproporphyrinogen III oxidase: A5892_14350.
Step 9: Protoporphyrinogen IX => Protoporphyrin. Protoporphyrinogen IX + 3 Quinone <=> Protoporphyrin + 3 Hydroquinone (R09489, EC 1.3.5.3). Catalysed by menaquinone-dependent protoporphyrinogen oxidase: A5892_01895.
Step 10: Protoporphyrin => Heme. Protoporphyrin + Fe2+ <=> Heme + 2 H+ (R00310, EC 4.98.1.1). Catalysed by protoporphyrin/coproporphyrin ferrochelatase: hemH (A5892_14730).

Cobalamin biosynthesis, aerobic, uroporphyrinogen III => precorrin 2 => cobyrinate a,c-diamide (module M00925, partly present):
Step 1: Uroporphyrinogen III => Precorrin 2. 2 S-Adenosyl-L-methionine + Uroporphyrinogen III <=> 2 S-Adenosyl-L-homocysteine + Precorrin 2 (R03194, EC 2.1.1.107). Catalysed by uroporphyrin-III C-methyltransferase: A5892_10370; uroporphyrin-III C-methyltransferase: A5892_04285.
Step 2: Precorrin 2 => Precorrin 3A. S-Adenosyl-L-methionine + Precorrin 2 <=> S-Adenosyl-L-homocysteine + Precorrin 3A + H+ (R03948, EC 2.1.1.130). Catalysed by precorrin-2/cobalt-factor-2 C20-methyltransferase: A5892_05030.
Step 3: Precorrin 3A => Precorrin 3B. Precorrin 3A + Oxygen + NADH + H+ <=> Precorrin 3B + NAD+ + H2O (R05217, EC 1.14.13.83). Catalysed by precorrin-3B synthase: A5892_05020.
Step 4: Precorrin 3B => Precorrin 4. S-Adenosyl-L-methionine + Precorrin 3B <=> S-Adenosyl-L-homocysteine + Precorrin 4 (R05180, EC 2.1.1.131). Catalysed by precorrin-3B C17-methyltransferase / cobalt-factor III methyltransferase: A5892_05035.
Step 5: Precorrin 4 => Precorrin 5. S-Adenosyl-L-methionine + Precorrin 4 <=> S-Adenosyl-L-homocysteine + Precorrin 5 (R05181, EC 2.1.1.133). Catalysed by precorrin-4/cobalt-precorrin-4 C11-methyltransferase: A5892_05055.
Step 6: Precorrin 5 => Precorrin 6X. Precorrin 6X + Acetate + S-Adenosyl-L-homocysteine <=> Precorrin 5 + S-Adenosyl-L-methionine + H2O (R05219, EC 2.1.1.152). Catalysed by precorrin-6A synthase: A5892_07930.
Step 7: Precorrin 6X => Precorrin 6Y. Precorrin 6Y + NADP+ <=> Precorrin 6X + NADPH + H+ (R05150, EC 1.3.1.54). Catalysed by precorrin-6A/cobalt-precorrin-6A reductase: A5892_05045.
Step 8: Precorrin 6Y => Precorrin 8X. 2 S-Adenosyl-L-methionine + Precorrin 6Y <=> 2 S-Adenosyl-L-homocysteine + Precorrin 8X + CO2 (R05149, EC 2.1.1.132). Catalysed by precorrin-6B C5,15-methyltransferase / cobalt-precorrin-6B C5,C15-methyltransferase: A5892_05050.
Step 9: Precorrin 8X <=> Hydrogenobyrinate (R05177, EC 5.4.99.61). Catalysed by precorrin-8X/cobalt-precorrin-8 methylmutase: cobH (A5892_05025).
Step 10: Hydrogenobyrinate => Hydrogenobyrinate a,c diamide. Hydrogenobyrinate + 2 L-Glutamine + 2 ATP + 2 H2O <=> Hydrogenobyrinate a,c diamide + 2 Orthophosphate + 2 L-Glutamate + 2 ADP (R05224, EC 6.3.5.9). Catalysed by cobyrinic acid a,c-diamide synthase: A5892_11665.
Step 11: Hydrogenobyrinate a,c diamide => Cob(II)yrinate a,c diamide. Hydrogenobyrinate a,c diamide + Cobalt ion + ATP + H2O <=> Cob(II)yrinate a,c diamide + Orthophosphate + ADP + H+ (R05227, EC 6.6.1.2). Catalysed by cobaltochelatase CobN: A5892_11645.

Cobalamin biosynthesis, anaerobic, uroporphyrinogen III => sirohydrochlorin => cobyrinate a,c-diamide (module M00924, partly present):
Step 1: Uroporphyrinogen III => Precorrin 2. Reaction R03194 (A5892_10370, A5892_04285), as in step 1 of module M00925.
Step 2: Precorrin 2 => Sirohydrochlorin. Reaction R03947.
Step 3: Sirohydrochlorin => Cobalt-sirohydrochlorin. Sirohydrochlorin + Cobalt ion <=> Cobalt-sirohydrochlorin + 2 H+ (R05807, EC 4.99.1.3). Catalysed by sirohydrochlorin cobaltochelatase: A5892_19300.
Step 4: Cobalt-sirohydrochlorin => Cobalt-factor III. Cobalt-sirohydrochlorin + S-Adenosyl-L-methionine <=> Cobalt-factor III + S-Adenosyl-L-homocysteine (R05808, EC 2.1.1.151). Catalysed by precorrin-2/cobalt-factor-2 C20-methyltransferase: A5892_05030.
Step 5: Cobalt-factor III => Cobalt-precorrin 4. S-Adenosyl-L-methionine + Cobalt-factor III + Reduced acceptor <=> S-Adenosyl-L-homocysteine + Cobalt-precorrin 4 + Acceptor (R11580, EC 2.1.1.272). Catalysed by precorrin-3B C17-methyltransferase / cobalt-factor III methyltransferase: A5892_05035.
Step 6: Cobalt-precorrin 4 => Cobalt-precorrin 5A. Cobalt-precorrin 4 + S-Adenosyl-L-methionine <=> Cobalt-precorrin 5A + S-Adenosyl-L-homocysteine (R05810, EC 2.1.1.271). Catalysed by precorrin-4/cobalt-precorrin-4 C11-methyltransferase: A5892_05055.
Step 7: Cobalt-precorrin 5A => Cobalt-precorrin 5B. Cobalt-precorrin 5A + H2O <=> Cobalt-precorrin 5B + Acetaldehyde (R07772, EC 3.7.1.12). Catalysed by cobalt-precorrin 5A hydrolase: A5892_11660.
Step 8: Cobalt-precorrin 5B => Cobalt-precorrin 6. Reaction R07773.
Step 9: Cobalt-precorrin 6 => Cobalt-dihydro-precorrin 6. Cobalt-precorrin 6 + NADH + H+ <=> Cobalt-dihydro-precorrin 6 + NAD+ (R05812, EC 1.3.1.106). Catalysed by precorrin-6A/cobalt-precorrin-6A reductase: A5892_05045.
Step 10: Cobalt-dihydro-precorrin 6 => Cobalt-precorrin 7. Cobalt-dihydro-precorrin 6 + S-Adenosyl-L-methionine <=> Cobalt-precorrin 7 + S-Adenosyl-L-homocysteine + CO2 (R07774, EC 2.1.1.196). Catalysed by precorrin-6B C5,15-methyltransferase / cobalt-precorrin-6B C5,C15-methyltransferase: A5892_05050.
Step 11: Cobalt-precorrin 7 => Cobalt-precorrin 8. Cobalt-precorrin 7 + S-Adenosyl-L-methionine <=> Cobalt-precorrin 8 + S-Adenosyl-L-homocysteine (R07775, EC 2.1.1.289). Catalysed by precorrin-6B C5,15-methyltransferase / cobalt-precorrin-6B C5,C15-methyltransferase: A5892_05050.
Step 12: Cobalt-precorrin 8 <=> Cobyrinate (R05814, EC 5.4.99.60). Catalysed by precorrin-8X/cobalt-precorrin-8 methylmutase: cobH.
Step 13: Cobyrinate => Cob(II)yrinate a,c diamide. Cobyrinate + 2 L-Glutamine + 2 ATP + 2 H2O <=> Cob(II)yrinate a,c diamide + 2 L-Glutamate + 2 ADP + 2 Orthophosphate (R05815, EC 6.3.5.11). Catalysed by cobyrinic acid a,c-diamide synthase: A5892_11665.

Cobalamin biosynthesis, cobyrinate a,c-diamide => cobalamin (module M00122, partly present):
Step 1: Cob(II)yrinate a,c diamide => Adenosyl cobyrinate a,c diamide. 2 ATP + 2 Cob(II)yrinate a,c diamide + [Reduced NADPH---hemoprotein reductase] <=> 2 Triphosphate + 2 Adenosyl cobyrinate a,c diamide + [Oxidized NADPH---hemoprotein reductase] (R12184, EC 2.5.1.17). Catalysed by cob(I)alamin adenosyltransferase: A5892_10350, A5892_11670.
Step 2: Adenosyl cobyrinate a,c diamide => Adenosyl cobyrinate hexaamide. Adenosyl cobyrinate a,c diamide + 4 L-Glutamine + 4 ATP + 4 H2O <=> Adenosyl cobyrinate hexaamide + 4 L-Glutamate + 4 Orthophosphate + 4 ADP (R05225, EC 6.3.5.10). Catalysed by adenosylcobyric acid synthase: A5892_11635.
Step 3: Adenosyl cobyrinate hexaamide => Adenosyl cobinamide. ATP + Adenosyl cobyrinate hexaamide + (R)-1-Aminopropan-2-ol <=> ADP + Orthophosphate + Adenosyl cobinamide (R07302, EC 6.3.1.10). Catalysed by adenosylcobinamide-phosphate synthase: A5892_11700.
Step 4: Adenosyl cobinamide => Adenosyl cobinamide phosphate. Adenosyl cobinamide + ATP <=> Adenosyl cobinamide phosphate + ADP (R05221, EC 2.7.1.156). Catalysed by adenosylcobinamide kinase / adenosylcobinamide-phosphate guanylyltransferase: A5892_11690. Alternatively: Adenosyl cobinamide + GTP <=> Adenosyl cobinamide phosphate + GDP (R06558, EC 2.7.1.156). Catalysed by adenosylcobinamide kinase / adenosylcobinamide-phosphate guanylyltransferase: A5892_11690.
- Alternative to steps 3-4: Adenosyl cobyrinate hexaamide => Adenosyl cobinamide phosphate. Adenosyl cobyrinate hexaamide + D-1-Aminopropan-2-ol O-phosphate + ATP <=> Adenosyl cobinamide phosphate + ADP + Orthophosphate (R06529, EC 6.3.1.10). Catalysed by adenosylcobinamide-phosphate synthase: A5892_11700.
Step 5: Adenosyl cobinamide phosphate => Adenosine-GDP-cobinamide. Adenosyl cobinamide phosphate + GTP <=> Adenosine-GDP-cobinamide + Diphosphate (R05222, EC 2.7.7.62). Catalysed by adenosylcobinamide kinase / adenosylcobinamide-phosphate guanylyltransferase: A5892_11690.
Step 6: New starting compound: Dimethylbenzimidazole => N1-(5-Phospho-alpha-D-ribosyl)-5,6-dimethylbenzimidazole. Nicotinate D-ribonucleotide + Dimethylbenzimidazole <=> Nicotinate + N1-(5-Phospho-alpha-D-ribosyl)-5,6-dimethylbenzimidazole + H+ (R04148, EC 2.4.2.21). Catalysed by nicotinate-nucleotide--dimethylbenzimidazole phosphoribosyltransferase: A5892_11680.
Step 7: N1-(5-Phospho-alpha-D-ribosyl)-5,6-dimethylbenzimidazole => alpha-Ribazole. Reaction R04594.
Step 8: Adenosine-GDP-cobinamide + alpha-Ribazole => Cobamide coenzyme. Cobamide coenzyme + GMP <=> Adenosine-GDP-cobinamide + alpha-Ribazole (R05223, EC 2.7.8.26). Catalysed by adenosylcobinamide-GDP ribazoletransferase: A5892_11685.

Further reactions:
- Coproporphyrin III => Fe-coproporphyrin III. Fe-coproporphyrin III + 2 H+ <=> Coproporphyrin III + Fe2+ (R11329, EC 4.99.1.9). Catalysed by protoporphyrin/coproporphyrin ferrochelatase: hemH.
- Cob(I)yrinate a,c diamide => Adenosyl cobyrinate a,c diamide. Cob(I)yrinate a,c diamide + ATP <=> Adenosyl cobyrinate a,c diamide + Triphosphate (R05220, EC 2.5.1.17). Catalysed by cob(I)alamin adenosyltransferase: A5892_10350, A5892_11670.
- Uroporphyrinogen I => Coproporphyrinogen I. Uroporphyrinogen I <=> Coproporphyrinogen I + 4 CO2 (R04972, EC 4.1.1.37). Catalysed by uroporphyrinogen decarboxylase: hemE.
- Protoporphyrin => Magnesium protoporphyrin. ATP + Protoporphyrin + Magnesium cation + H2O <=> ADP + Orthophosphate + Magnesium protoporphyrin + 2 H+ (R03877, EC 6.6.1.1). Catalysed by magnesium chelatase subunit D: A5892_11675.
- Fe2+ => Fe3+. Oxygen + 4 Fe2+ + 4 H+ <=> 4 Fe3+ + 2 H2O (R00078, EC 1.16.3.1). Catalysed by bacterioferritin: A5892_17655.
- Heme => Heme O. Heme + H2O + trans,trans-Farnesyl diphosphate <=> Heme O + Diphosphate (R07411, EC 2.5.1.141). Catalysed by heme o synthase: A5892_19595.
- Heme => Biliverdin-IX-delta + Fe2+. Heme + 3 Reduced acceptor + 3 Oxygen <=> Biliverdin-IX-delta + CO + Fe2+ + 3 Acceptor + 3 H2O (R11816, EC 1.14.99.58). Catalysed by heme oxygenase (biliverdin-IX-beta and delta-forming): A5892_17145.
- Heme => Biliverdin-IX-beta + Fe2+. Heme + 3 Reduced acceptor + 3 Oxygen <=> Biliverdin-IX-beta + CO + Fe2+ + 3 Acceptor + 3 H2O (R11817, EC 1.14.99.58). Catalysed by heme oxygenase (biliverdin-IX-beta and delta-forming): A5892_17145.
- Cob(I)alamin => Cobamide coenzyme. ATP + Cob(I)alamin <=> Triphosphate + Cobamide coenzyme (R01492, EC 2.5.1.17). Catalysed by cob(I)alamin adenosyltransferase: A5892_10350, A5892_11670.
- Cobinamide => Adenosyl cobinamide. ATP + Cobinamide <=> Triphosphate + Adenosyl cobinamide (R07268, EC 2.5.1.17). Catalysed by cob(I)alamin adenosyltransferase: A5892_10350, A5892_11670.

Modules complete in this genome:
- Heme biosynthesis, plants and bacteria, glutamate => heme (M00121)
